Pentose and glucuronate interconversion in Aureibacillus halotolerans

Class: Carbohydrate metabolism. Proteins placed by automatic annotation (unreviewed entries).

Member: mannonate dehydratase (EC 4.2.1.8). Genes: uxuA (EV213_101318, A0A4R6U8K0)
  D-mannonate = 2-dehydro-3-deoxy-D-gluconate + H2O [RHEA:20097]
